MapMan bin: RNA processing > messenger ribonucleoparticle (mRNP) export > TREX-2 mRNP trafficking complex > scaffold component GANP/SAC3
Species: Aquilegia oxysepala
Database: MapMan bin assignment (PLAZA 5.0)
Identifier: 16.10.2.1
Parent bin: RNA processing > messenger ribonucleoparticle (mRNP) export > TREX-2 mRNP trafficking complex

Genes assigned to this bin (2):
- Aqoxy2G03189
- Aqoxy5G01311
